Protein pupylation in Streptomyces caelestis

Class: Protein modification. Proteins placed by automatic annotation (unreviewed entries).

Other members. Genes: pafA (ADK41_02245, A0A0M8QMX7), pafA (HDA41_001586, A0A7W9H0T9)
